One subsystem of 1578165.6 (emmamglass/ProbioticsAndWomensHealth), a genome-scale metabolic model of Mycobacteroides saopaulense: 12 reactions and 21 genes.
The model file names no subsystems; reactions are grouped by the subsystem or pathway that their identifiers have in BiGG, VMH, KEGG or MetaCyc, so a group may be only a fragment of its pathway.
The model names genes by KEGG entries, such as lpl:lp_3491. These are probably homologs, not this organism's own genes.

1. Complex_II, EC 1.3.5.1
   Succinate + Q <=> Fumarate + QH2  (cytosol)
   Genes: lpl:lp_3491 or abae:CL176_00560 or msao:MYCSP_20655 or caba:SBC2_75270 or msao:MYCSP_16945 or msao:MYCSP_16940 or msao:MYCSP_16950 or msao:MYCSP_16955 or msao:MYCSP_20660

2. Fumarate Hydratase, EC 4.2.1.2
   L-Malate <=> H2O + Fumarate  (cytosol)
   Genes: ccv:CCV52592_0433 or msao:MYCSP_05475

3. Succinate Thiokinase, EC 6.2.1.5
   ATP + CoA + Succinate <=> ADP + Phosphate + Succinyl-CoA  (cytosol)
   Genes: msao:MYCSP_04570 or msao:MYCSP_04575

4. 2-oxoacid dehydrogenase family protein, EC 2.3.1.61
   Succinyl-CoA + Dihydrolipoamide-E <=> S-Succinyldihydrolipoamide-E + CoA  (cytosol)
   Genes: msao:MYCSP_08475

5. 2-oxoglutarate dehydrogenase E1 component, putative / oxoglutarate decarboxylase, putative / alpha-ketoglutaric dehydrogenase, putative, EC 1.2.4.2
   3-Carboxy-1-hydroxypropyl-ThPP + Enzyme N6-(lipoyl)lysine <=> TPP + S-Succinyldihydrolipoamide-E  (cytosol)
   Genes: bsd:BLASA_3982

6. 2-Oxoglutarate Dehydrogenase E1 Component, Putative / Oxoglutarate Decarboxylase, Putative / Alpha-Ketoglutaric Dehydrogenase, Putative, EC 1.2.4.2
   2-Oxoglutarate + TPP + H+ => 3-Carboxy-1-hydroxypropyl-ThPP + CO2  (cytosol)
   Genes: bsd:BLASA_3982

7. Pyruvic Carboxylase, EC 6.4.1.1
   ATP + Pyruvate + H2CO3 => ADP + Phosphate + Oxaloacetate + H+  (cytosol)
   Genes: msao:MYCSP_14895

8. Citrate Synthase, EC 2.3.3.1, 2.3.3.16, 2.3.3.3
   H2O + Acetyl-CoA + Oxaloacetate => Citrate + CoA + H+  (cytosol)
   Genes: msao:MYCSP_03960 or msao:MYCSP_21540 or msao:MYCSP_03790

9. Aconitate Hydratase, EC 4.2.1.3, 4.2.1.4
   Citrate <=> H2O + cis-Aconitate  (cytosol)
   Genes: msao:MYCSP_12150

10. Aconitate Hydratase, Cytoplasmic, Putative / Citrate Hydro-Lyase/Aconitase, Putative, EC 4.2.1.3
   cis-Aconitate + H2O <=> Isocitrate  (cytosol)
   Genes: msao:MYCSP_12150

11. Isocitrate:Nadp+ Oxidoreductase, EC 1.1.1.42
   NADP + Isocitrate <=> NADPH + H+ + Oxalosuccinate  (cytosol)
   Genes: msao:MYCSP_17000

12. IDH (ambiguous), EC 1.1.1.42, 4.1.1.-
   Oxalosuccinate + H+ => CO2 + 2-Oxoglutarate  (cytosol)
   Genes: msao:MYCSP_17000

Subsystem: Citrate cycle (TCA cycle)